Organism: Liquorilactobacillus ghanensis DSM 18630. Proteins placed by automatic annotation (unreviewed entries).

Member: N-acetylmuramic acid 6-phosphate etherase (EC 4.2.1.126). Genes: murQ (FC89_GL002399, A0A0R1VEZ2)
  N-acetyl-D-muramate 6-phosphate + H2O = N-acetyl-D-glucosamine 6-phosphate + (R)-lactate [RHEA:26410]

Pathway: N-acetylmuramate degradation (amino-sugar metabolism) in Liquorilactobacillus ghanensis DSM 18630.
